Exopolysaccharide biosynthesis - Bradyrhizobium daqingense
KEGG pathway bdg00543
Organism: Bradyrhizobium daqingense (Prokaryotes > Bacteria > Alphaproteobacteria > Bradyrhizobium)
Genes are placed on KEGG's reference pathway by orthology. The organism may not use every step.
Only part of this genome's gene assignments is listed here.
Class: Metabolism > Glycan biosynthesis and metabolism

Genes
* LPJ38_11990: serine acetyltransferase [K00640; EC 2.3.1.30]
* LPJ38_20100: serine acetyltransferase [K00640; EC 2.3.1.30]
* LPJ38_34125: polysaccharide pyruvyl transferase family protein [K25913]
